Folate biosynthesis in Indioceanicola profundi SCSIO 08040

Genome GCF_003568845.1 (Alphaproteobacteria); 6 of 9 orthologous groups present.

- FolE, GTP cyclohydrolase I (COG0302; EC 3.5.4.16): DOL89_RS12895 (WP_225889973.1, 210 aa)
- FolB, Dihydroneopterin aldolase (COG1539; EC 4.1.2.25): DOL89_RS05590 (WP_119678244.1, 121 aa), DOL89_RS11135 (WP_119679219.1, 153 aa)
- FolK, 7,8-dihydro-6-hydroxymethylpterin-pyrophosphokinase (COG0801; EC 2.7.6.3): DOL89_RS08485 (WP_119680327.1, 170 aa)
- FolP, Dihydropteroate synthase (COG0294; EC 2.5.1.15): DOL89_RS08080 (WP_119678680.1, 367 aa)
- FolC, Folylpolyglutamate synthase/Dihydrofolate synthase (COG0285; EC 6.3.2.12;EC 6.3.2.17): DOL89_RS15335 (WP_119679934.1, 441 aa)
- FolA, Dihydrofolate reductase (COG0262; EC 1.5.1.3): DOL89_RS10140 (WP_119679041.1, 170 aa)
Not found in this genome: FolE2 (COG1469), NIF3 (COG0327), PhoA (COG1785)
